Lipoprotein biosynthesis (diacylglyceryl transfer) in Devosia chinhatensis

Class: Protein modification. Proteins placed by automatic annotation (unreviewed entries).

Member: phosphatidylglycerol--prolipoprotein diacylglyceryl transferase (EC 2.5.1.145). Genes: lgt (VE26_10485, A0A0F5FF83)
  L-cysteinyl-[prolipoprotein] + a 1,2-diacyl-sn-glycero-3-phospho-(1'-sn-glycerol) = an S-1,2-diacyl-sn-glyceryl-L-cysteinyl-[prolipoprotein] + sn-glycerol 1-phosphate + H(+) [RHEA:56712]
